Clusters of the STRING functional association network
Organism: Solanum tuberosum

Photosystem I: M0ZT46_SOLTU, M0ZZH4_SOLTU, M1A511_SOLTU, M1A5E3_SOLTU, M1A8N3_SOLTU, M1AD01_SOLTU, M1B545_SOLTU, Cab1, M1BU17_SOLTU, Lhca3, M1C0R6_SOLTU, M1C516_SOLTU, M1C5L1_SOLTU, M1CN98_SOLTU, M1CN99_SOLTU, M1D6L8_SOLTU
Mixed, incl. Photosystem I psaG / psaK, and Photosystem I reaction centre subunit XI: M1A511_SOLTU, M1A5E3_SOLTU, M1A8N3_SOLTU, M1AD01_SOLTU, M1BU17_SOLTU, Lhca3, M1C0R6_SOLTU, M1C516_SOLTU, M1CN98_SOLTU, M1CN99_SOLTU, M1D6L8_SOLTU
Mixed, incl. Chloroplast photosystem I, and Photosystem I reaction centre subunit XI: M1A511_SOLTU, Lhca3, M1C0R6_SOLTU, M1C516_SOLTU, M1CN98_SOLTU, M1D6L8_SOLTU
Photosystem I psaG / psaK, and Photosystem I reaction centre subunit XI: M1A5E3_SOLTU, M1A8N3_SOLTU, M1AD01_SOLTU, M1BU17_SOLTU, M1CN99_SOLTU
Photosystem I reaction center, and Photosystem I PsaA/PsaB, conserved site: M1BWE4_SOLTU, M1BZP9_SOLTU, psaA-2, psaC, psaD
Mixed, incl. Photosynthetic electron transport in photosystem I, and Nitrite reductase complex [NAD(P)H]: M1A2T5_SOLTU, M1A687_SOLTU, M1A690_SOLTU, M1AGG3_SOLTU, M1AWD9_SOLTU, M1B571_SOLTU, M1BAW6_SOLTU, M1BKS0_SOLTU, M1BR77_SOLTU, M1BZG6_SOLTU, M1BZS1_SOLTU, M1CDG7_SOLTU, M1CJ92_SOLTU
Photosynthetic electron transport in photosystem I: M1A690_SOLTU, M1AGG3_SOLTU, M1AWD9_SOLTU, M1BAW6_SOLTU, M1BR77_SOLTU, M1BZG6_SOLTU
Nitrite reductase complex [NAD(P)H], and Photosynthetic NDH subunit of lumenal location 4/FKBP13-like: M1A2T5_SOLTU, M1B571_SOLTU, M1BKS0_SOLTU, M1BZS1_SOLTU, M1CJ92_SOLTU
Mixed, incl. PsbP, and Oxygen-evolving enhancer protein 3: M1A9C3_SOLTU, M1ABR4_SOLTU, M1AGX1_SOLTU, M1AQ41_SOLTU, M1BYV0_SOLTU, M1CA03_SOLTU, M1CAN7_SOLTU, M1CBC3_SOLTU, M1CGU8_SOLTU, M1CVG5_SOLTU, M1D5W8_SOLTU, M1D989_SOLTU, M1DA79_SOLTU, M1DAN5_SOLTU, M1DBY6_SOLTU, M1DCT3_SOLTU, M1DHV3_SOLTU, M1DJY2_SOLTU, M1DPB3_SOLTU, M1DRJ8_SOLTU, M1DSA6_SOLTU, M1DT25_SOLTU, M1DT87_SOLTU, M1DTU3_SOLTU, M1DU61_SOLTU, M1DUG3_SOLTU, M1DWE3_SOLTU, M1DZ31_SOLTU, M1DZ97_SOLTU, M1E1A8_SOLTU
Mixed, incl. PsbP, and Oxygen-evolving enhancer protein 3: M1A9C3_SOLTU, M1ABR4_SOLTU, M1AGX1_SOLTU, M1AQ41_SOLTU, M1BYV0_SOLTU, M1CA03_SOLTU, M1CAN7_SOLTU, M1CBC3_SOLTU, M1CGU8_SOLTU, M1CVG5_SOLTU, M1D5W8_SOLTU, M1DA79_SOLTU, M1DCT3_SOLTU, M1DHV3_SOLTU, M1DJY2_SOLTU, M1DRJ8_SOLTU, M1DSA6_SOLTU, M1DT25_SOLTU, M1DT87_SOLTU, M1DTU3_SOLTU, M1DU61_SOLTU, M1DUG3_SOLTU, M1DWE3_SOLTU, M1DZ31_SOLTU, M1DZ97_SOLTU
Mixed, incl. PsbP, and Oxygen-evolving enhancer protein 3: M1A9C3_SOLTU, M1ABR4_SOLTU, M1AGX1_SOLTU, M1AQ41_SOLTU, M1BYV0_SOLTU, M1CA03_SOLTU, M1CAN7_SOLTU, M1CBC3_SOLTU, M1CGU8_SOLTU, M1CVG5_SOLTU, M1D5W8_SOLTU, M1DA79_SOLTU, M1DCT3_SOLTU, M1DJY2_SOLTU, M1DRJ8_SOLTU, M1DSA6_SOLTU, M1DT25_SOLTU, M1DTU3_SOLTU, M1DWE3_SOLTU, M1DZ97_SOLTU
PsbP, and Oxygen-evolving enhancer protein 3: M1A9C3_SOLTU, M1ABR4_SOLTU, M1AGX1_SOLTU, M1AQ41_SOLTU, M1BYV0_SOLTU, M1CA03_SOLTU, M1CAN7_SOLTU, M1CBC3_SOLTU, M1CGU8_SOLTU, M1CVG5_SOLTU, M1D5W8_SOLTU, M1DJY2_SOLTU, M1DRJ8_SOLTU, M1DSA6_SOLTU, M1DTU3_SOLTU
PsbP: M1A9C3_SOLTU, M1ABR4_SOLTU, M1AGX1_SOLTU, M1AQ41_SOLTU, M1BYV0_SOLTU, M1CA03_SOLTU, M1CAN7_SOLTU, M1CGU8_SOLTU, M1CVG5_SOLTU, M1D5W8_SOLTU
PsbP: M1AGX1_SOLTU, M1AQ41_SOLTU, M1BYV0_SOLTU, M1CA03_SOLTU, M1CGU8_SOLTU
Mixed, incl. Reversibly glycosylated polypeptide, and Triphosphatase activity: M0ZLR8_SOLTU, M1AF18_SOLTU, M1AXK7_SOLTU, M1AXU8_SOLTU, M1B1G8_SOLTU, M1B6E0_SOLTU, M1B8D0_SOLTU, M1BD58_SOLTU, M1CAG8_SOLTU, M1CIV2_SOLTU, M1CS02_SOLTU, M1D0T8_SOLTU, M1D245_SOLTU, M1D5V8_SOLTU, RGP2, UPTG2
Mixed, incl. PGR5-like protein 1, and UDP-arabinopyranose mutase activity: M1AF18_SOLTU, M1AXK7_SOLTU, M1B1G8_SOLTU, M1CIV2_SOLTU, M1D245_SOLTU, M1D5V8_SOLTU
UDP-arabinopyranose mutase activity, and THH1/TOM1/TOM3: M1AXU8_SOLTU, M1B6E0_SOLTU, M1BD58_SOLTU, M1CAG8_SOLTU, RGP2, UPTG2
Methionine metabolic process, and S-adenosylmethionine metabolic process: ARD, M0ZGY6_SOLTU, M0ZNW5_SOLTU, M0ZZV7_SOLTU, M1A4H8_SOLTU, M1A5A4_SOLTU, M1A7S6_SOLTU, M1AGR8_SOLTU, M1AWG6_SOLTU, M1AX74_SOLTU, M1AX76_SOLTU, M1B4L4_SOLTU, M1BBE5_SOLTU, M1BLF1_SOLTU, M1BLZ5_SOLTU, M1BP81_SOLTU, M1BPN2_SOLTU, M1BUB0_SOLTU, M1C0Y5_SOLTU, M1C2I5_SOLTU, M1C313_SOLTU, M1C340_SOLTU, CS-B, M1C7Z4_SOLTU, M1CCE3_SOLTU, M1CCR8_SOLTU, M1CD27_SOLTU, M1CDF4_SOLTU, M1CFQ4_SOLTU, M1CJQ2_SOLTU, M1CM93_SOLTU, MS, M1CQT1_SOLTU, M1CTZ8_SOLTU, CBL, M1D5J8_SOLTU, CS-A, M1D6Q4_SOLTU, M1DBL4_SOLTU, M1DBY9_SOLTU, M1DEB7_SOLTU, M1DPR6_SOLTU, METK1, CgS2
Methionine metabolic process, and S-adenosylmethionine synthetase: M0ZGY6_SOLTU, M0ZNW5_SOLTU, M0ZZV7_SOLTU, M1A5A4_SOLTU, M1AGR8_SOLTU, M1AWG6_SOLTU, M1BLF1_SOLTU, M1BLZ5_SOLTU, M1BP81_SOLTU, M1BPN2_SOLTU, M1BUB0_SOLTU, M1C0Y5_SOLTU, M1C2I5_SOLTU, M1C313_SOLTU, M1C340_SOLTU, CS-B, M1CCR8_SOLTU, M1CDF4_SOLTU, M1CM93_SOLTU, MS, M1CQT1_SOLTU, M1CTZ8_SOLTU, CBL, M1D5J8_SOLTU, CS-A, M1D6Q4_SOLTU, M1DBL4_SOLTU, M1DEB7_SOLTU, METK1, CgS2
Mixed, incl. Selenocompound metabolism, and Homocysteine-binding domain: M0ZZV7_SOLTU, M1A5A4_SOLTU, M1AGR8_SOLTU, M1AWG6_SOLTU, M1BP81_SOLTU, M1BUB0_SOLTU, M1C0Y5_SOLTU, CS-B, MS, M1CQT1_SOLTU, M1CTZ8_SOLTU, CBL, M1D5J8_SOLTU, CS-A, METK1, CgS2
Mixed, incl. S-methyltransferase activity, and Cys/Met metabolism, pyridoxal phosphate-dependent enzyme: M0ZZV7_SOLTU, M1A5A4_SOLTU, M1BP81_SOLTU, M1BUB0_SOLTU, M1C0Y5_SOLTU, CS-B, MS, CBL, M1D5J8_SOLTU, CS-A, CgS2
Homocysteine-binding domain, and Cys/Met metabolism, pyridoxal phosphate-dependent enzyme: M0ZZV7_SOLTU, M1BP81_SOLTU, MS, CBL, M1D5J8_SOLTU, CgS2
Aspartate kinase activity, and Cys/Met metabolism, pyridoxal phosphate-dependent enzyme: M1BLF1_SOLTU, M1BLZ5_SOLTU, M1BPN2_SOLTU, M1C313_SOLTU, M1C340_SOLTU, M1CCR8_SOLTU, M1CDF4_SOLTU, M1CM93_SOLTU, M1D6Q4_SOLTU, M1DBL4_SOLTU
Aspartate kinase activity, and Homoserine kinase: M1C313_SOLTU, M1C340_SOLTU, M1CDF4_SOLTU, M1CM93_SOLTU, M1D6Q4_SOLTU
Amino acid salvage: ARD, M1A4H8_SOLTU, M1A7S6_SOLTU, M1AX74_SOLTU, M1AX76_SOLTU, M1CCE3_SOLTU, M1CD27_SOLTU, M1CFQ4_SOLTU, M1DBY9_SOLTU, M1DPR6_SOLTU
L-methionine salvage from S-adenosylmethionine: M1AX74_SOLTU, M1AX76_SOLTU, M1CCE3_SOLTU, M1CD27_SOLTU, M1CFQ4_SOLTU
Mixed, incl. 1-aminocyclopropane-1-carboxylate metabolic process, and 1-aminocyclopropane-1-carboxylate oxidase activity: M0ZHA2_SOLTU, M0ZMY2_SOLTU, M0ZQM8_SOLTU, M0ZUT0_SOLTU, M1A0F3_SOLTU, M1A1X2_SOLTU, M1A3K6_SOLTU, STACS5, M1AMK3_SOLTU, M1AW72_SOLTU, M1AWV0_SOLTU, M1B391_SOLTU, M1BB82_SOLTU, M1BE22_SOLTU, M1BL20_SOLTU, M1BXJ3_SOLTU, M1CAS0_SOLTU, M1D157_SOLTU, M1D1W0_SOLTU, M1D7L9_SOLTU, METK2, ACO2
Mixed, incl. Zymogen, and DNA methylase, C-5 cytosine-specific, active site: M0ZUT0_SOLTU, M1A0F3_SOLTU, M1AMK3_SOLTU, M1BB82_SOLTU, M1BL20_SOLTU, M1CAS0_SOLTU, M1D157_SOLTU, M1D1W0_SOLTU, M1D7L9_SOLTU, METK2
DNA methylase, C-5 cytosine-specific, active site, and Cobalt: M1BB82_SOLTU, M1BL20_SOLTU, M1CAS0_SOLTU, M1D1W0_SOLTU, METK2
1-aminocyclopropane-1-carboxylate synthase activity, and 1-aminocyclopropane-1-carboxylate oxidase activity: M0ZHA2_SOLTU, M0ZMY2_SOLTU, M0ZQM8_SOLTU, M1A1X2_SOLTU, M1A3K6_SOLTU, ACO2
Mixed, incl. Arginine metabolic process, and Lysine biosynthetic process: M0ZJD3_SOLTU, M0ZK11_SOLTU, M0ZQK6_SOLTU, M0ZQL0_SOLTU, M0ZUU0_SOLTU, M0ZWK1_SOLTU, M0ZXA8_SOLTU, M0ZXK7_SOLTU, M1A1X5_SOLTU, M1AB92_SOLTU, M1ADA3_SOLTU, M1AHA1_SOLTU, M1AIA0_SOLTU, M1AJK6_SOLTU, M1AL00_SOLTU, M1AMK2_SOLTU, M1AP43_SOLTU, M1B2V7_SOLTU, M1B4N5_SOLTU, M1B932_SOLTU, M1BB16_SOLTU, M1BB17_SOLTU, M1BEH1_SOLTU, M1BH63_SOLTU, M1BHL2_SOLTU, M1BK29_SOLTU, M1C2U6_SOLTU, M1C3P0_SOLTU, M1CD67_SOLTU, M1CFY8_SOLTU, M1CFZ0_SOLTU, M1CJJ3_SOLTU, M1CJJ5_SOLTU, M1CKI9_SOLTU, M1CQW6_SOLTU, M1CQX3_SOLTU, M1CXE9_SOLTU, M1D2C3_SOLTU, M1D6K2_SOLTU, M1D816_SOLTU, M1DDV7_SOLTU, M1DE70_SOLTU
Arginine metabolic process, and Lysine biosynthetic process: M0ZJD3_SOLTU, M0ZK11_SOLTU, M0ZQK6_SOLTU, M0ZQL0_SOLTU, M0ZWK1_SOLTU, M0ZXK7_SOLTU, M1A1X5_SOLTU, M1AHA1_SOLTU, M1AIA0_SOLTU, M1AJK6_SOLTU, M1AL00_SOLTU, M1AMK2_SOLTU, M1AP43_SOLTU, M1B2V7_SOLTU, M1B4N5_SOLTU, M1B932_SOLTU, M1BB16_SOLTU, M1BB17_SOLTU, M1BEH1_SOLTU, M1BH63_SOLTU, M1BHL2_SOLTU, M1BK29_SOLTU, M1C2U6_SOLTU, M1C3P0_SOLTU, M1CFY8_SOLTU, M1CFZ0_SOLTU, M1CJJ3_SOLTU, M1CJJ5_SOLTU, M1CKI9_SOLTU, M1CQW6_SOLTU, M1CQX3_SOLTU, M1CXE9_SOLTU, M1D2C3_SOLTU, M1D6K2_SOLTU, M1D816_SOLTU, M1DDV7_SOLTU, M1DE70_SOLTU
Arginine metabolic process, and Proline metabolic process: M0ZJD3_SOLTU, M0ZK11_SOLTU, M0ZWK1_SOLTU, M0ZXK7_SOLTU, M1A1X5_SOLTU, M1AHA1_SOLTU, M1AIA0_SOLTU, M1AJK6_SOLTU, M1AL00_SOLTU, M1AMK2_SOLTU, M1AP43_SOLTU, M1B2V7_SOLTU, M1B4N5_SOLTU, M1B932_SOLTU, M1BEH1_SOLTU, M1BH63_SOLTU, M1BHL2_SOLTU, M1BK29_SOLTU, M1C2U6_SOLTU, M1C3P0_SOLTU, M1CFY8_SOLTU, M1CFZ0_SOLTU, M1CJJ3_SOLTU, M1CJJ5_SOLTU, M1CKI9_SOLTU, M1CQW6_SOLTU, M1CQX3_SOLTU, M1CXE9_SOLTU, M1D6K2_SOLTU, M1D816_SOLTU, M1DE70_SOLTU
Arginine biosynthetic process, and Proline metabolic process: M0ZK11_SOLTU, M0ZWK1_SOLTU, M0ZXK7_SOLTU, M1A1X5_SOLTU, M1AHA1_SOLTU, M1AIA0_SOLTU, M1AJK6_SOLTU, M1AL00_SOLTU, M1AMK2_SOLTU, M1AP43_SOLTU, M1B2V7_SOLTU, M1B932_SOLTU, M1BH63_SOLTU, M1BHL2_SOLTU, M1BK29_SOLTU, M1C2U6_SOLTU, M1CFY8_SOLTU, M1CFZ0_SOLTU, M1CJJ3_SOLTU, M1CJJ5_SOLTU, M1CQW6_SOLTU, M1CQX3_SOLTU, M1CXE9_SOLTU, M1D6K2_SOLTU, M1D816_SOLTU, M1DE70_SOLTU
Urea cycle, and Arginine catabolic process to proline: M0ZK11_SOLTU, M0ZWK1_SOLTU, M0ZXK7_SOLTU, M1A1X5_SOLTU, M1AHA1_SOLTU, M1AIA0_SOLTU, M1AJK6_SOLTU, M1B932_SOLTU, M1BH63_SOLTU, M1C2U6_SOLTU, M1CFY8_SOLTU, M1CFZ0_SOLTU, M1CQX3_SOLTU
Arginine biosynthetic process: M0ZK11_SOLTU, M0ZWK1_SOLTU, M0ZXK7_SOLTU, M1AHA1_SOLTU, M1B932_SOLTU, M1BH63_SOLTU, M1C2U6_SOLTU, M1CFZ0_SOLTU
Urea cycle: M1A1X5_SOLTU, M1AIA0_SOLTU, M1AJK6_SOLTU, M1CFY8_SOLTU, M1CQX3_SOLTU
Proline metabolic process: M1AMK2_SOLTU, M1AP43_SOLTU, M1CJJ3_SOLTU, M1CJJ5_SOLTU, M1CXE9_SOLTU, M1D6K2_SOLTU
LL-diaminopimelate aminotransferase/aminotransferase ALD1, and Dihydrodipicolinate reductase: M0ZJD3_SOLTU, M1B4N5_SOLTU, M1BEH1_SOLTU, M1C3P0_SOLTU, M1CKI9_SOLTU
Saccharopine dehydrogenase activity, and Pyridoxal-dependent decarboxylase, C-terminal sheet domain: M0ZQK6_SOLTU, M0ZQL0_SOLTU, M1BB16_SOLTU, M1BB17_SOLTU, M1D2C3_SOLTU, M1DDV7_SOLTU
